Gluconeogenesis in Candidatus Hamiltonella defensa Bemisia tabaci MEAM1

Genome GCF_002285855.1 (Gammaproteobacteria); 3 of 6 orthologous groups present.

- PpsA, Phosphoenolpyruvate synthase/pyruvate phosphate dikinase (COG0574; EC 2.7.9.1;EC 2.7.9.2): BA171_RS07625 (WP_046492982.1, 994 aa)
- PckA, Phosphoenolpyruvate carboxykinase, ATP-dependent (COG1866; EC 4.1.1.49): BA171_RS04835 (WP_016857033.1, 539 aa)
- SuhB, Archaeal fructose-1,6-bisphosphatase (COG0483; EC 3.1.3.11): BA171_RS02765 (WP_016856923.1, 263 aa)
Not found in this genome: PckG (COG1274), Fbp (COG0158), FbpC (COG3855)
